Protein lipoylation via endogenous pathway in Novimethylophilus kurashikiensis

Class: Protein modification. Proteins placed by automatic annotation (unreviewed entries).

Sub-pathway: protein N(6)-(lipoyl)lysine from octanoyl-[acyl-carrier-protein]
Step 1 of 2: lipoyl(octanoyl) transferase (EC 2.3.1.181). Genes: lipB (NMK_1288, A0A2R5F656)
  octanoyl-[ACP] + L-lysyl-[protein] = N(6)-octanoyl-L-lysyl-[protein] + holo-[ACP] + H(+) [RHEA:17665]
Step 2 of 2: lipoyl synthase (EC 2.8.1.8). Genes: lipA (NMK_1289, A0A2R5F856)
  [[Fe-S] cluster scaffold protein carrying a second [4Fe-4S](2+) cluster] + N(6)-octanoyl-L-lysyl-[protein] + 2 oxidized [2Fe-2S]-[ferredoxin] + 2 S-adenosyl-L-methionine + 4 H(+) = [[Fe-S] cluster scaffold protein] + N(6)-[(R)-dihydrolipoyl]-L-lysyl-[protein] + 4 Fe(3+) + 2 hydrogen sulfide + 2 5'-deoxyadenosine + 2 L-methionine + 2 reduced [2Fe-2S]-[ferredoxin] [RHEA:16585]
